Dimethylallyl diphosphate biosynthesis in Thiohalophilus thiocyanatoxydans

Class: Isoprenoid biosynthesis. Proteins placed by automatic annotation (unreviewed entries).

Sub-pathway: dimethylallyl diphosphate from (2E)-4-hydroxy-3-methylbutenyl diphosphate
Step 1 of 1: 4-hydroxy-3-methylbut-2-enyl diphosphate reductase (EC 1.17.7.4). Genes: ispH (EDC23_2729, A0A4R8IMY9)
  isopentenyl diphosphate + 2 oxidized [2Fe-2S]-[ferredoxin] + H2O = (2E)-4-hydroxy-3-methylbut-2-enyl diphosphate + 2 reduced [2Fe-2S]-[ferredoxin] + 2 H(+) [RHEA:24488]
  dimethylallyl diphosphate + 2 oxidized [2Fe-2S]-[ferredoxin] + H2O = (2E)-4-hydroxy-3-methylbut-2-enyl diphosphate + 2 reduced [2Fe-2S]-[ferredoxin] + 2 H(+) [RHEA:24825]
